A KEGG organism pathway
Organism: Cyphomyrmex costatus (Eukaryotes > Animals > Insects > Hymenoptera)
Genes are placed on KEGG's reference pathway by orthology. The organism may not use every step.
Only part of this genome's gene assignments is listed here.

## Interactions and regulation (reference wiring, genes placed by orthology)
  108776821 [PABPC]/108776864 [PABPC] binds 108773775 [TOB].
  108776821 [PABPC]/108776864 [PABPC] activates Pop2.

## Genes
  Pfk (108781705): 6-phosphofructokinase 1 [K00850; EC 2.7.1.11]
  PNPase (108771648): polyribonucleotide nucleotidyltransferase [K00962; EC 2.7.7.8]
  Eno (108772681): enolase 1/2/3 [K01689; EC 4.2.1.11]
  108783171: non-canonical poly(A) RNA polymerase PAPD5/7 [K03514; EC 2.7.7.19]
  Rrp45 (108780143): exosome complex component RRP45 [K03678]
  Naam (108775939): exosome complex component RRP4 [K03679]
  Hsc70-5 (108772020): molecular chaperone DnaK [K04043]
  108781072: chaperonin GroEL [K04077; EC 5.6.1.7]
  Cnot4 (108779757): CCR4-NOT transcription complex subunit 4 [K10643; EC 2.3.2.27]
  Ski6 (108772174): exosome complex component RRP41 [K11600]
  PAN2 (108772265): PAB-dependent poly(A)-specific ribonuclease subunit 2 [K12571; EC 3.1.13.4]
  Not3 (108781511): CCR4-NOT transcription complex subunit 3 [K12580]
  Pop2 (108780120): CCR4-NOT transcription complex subunit 7/8 [K12581]
  Dcps (108776240): m7GpppX diphosphatase [K12584; EC 3.6.1.59]
  108773531: exosome complex component RRP43 [K12586]
  108775408: exosome complex component MTR3 [K12587]
  Rrp42 (108773246): exosome complex component RRP42 [K12589]
  Rrp46 (108774687): exosome complex component RRP46 [K12590]
  108774039: exosome complex protein LRP1 [K12592]
  Mpp6 (108773111): M-phase phosphoprotein 6, animal type [K12593]
  Mtr4 (108771208): superkiller viralicidic activity 2-like 2 [K12598; EC 5.6.2.6]
  tst (108774543): antiviral helicase SKI2 [K12599; EC 5.6.2.6]
  108781638: superkiller protein 3 [K12600]
  108777320: WD repeat-containing protein 61 [K12602]
  twin (108776190): CCR4-NOT transcription complex subunit 6 [K12603; EC 3.1.13.4]
  Not1 (108775531): CCR4-NOT transcription complex subunit 1 [K12604]
  Rga (108780993): CCR4-NOT transcription complex subunit 2 [K12605]
  Rcd-1 (108781841): CCR4-NOT transcription complex subunit 9 [K12606]
  Not10 (108783164): CCR4-NOT transcription complex subunit 10 [K12607]
  DCP1 (108772764): mRNA-decapping enzyme 1B [K12611; EC 3.-.-.-]
  me31B (108782462): ATP-dependent RNA helicase DDX6/DHH1 [K12614; EC 5.6.2.7]
  Ge-1 (108780093): enhancer of mRNA-decapping protein 4 [K12616]
  Patr-1 (108783262): DNA topoisomerase 2-associated protein PAT1 [K12617]
  pcm (108781555): 5'-3' exoribonuclease 1 [K12618; EC 3.1.13.-]
  Rat1 (108775630): 5'-3' exoribonuclease 2 [K12619; EC 3.1.13.-]
  LSm1 (108771574): U6 snRNA-associated Sm-like protein LSm1 [K12620]
  108772415: U6 snRNA-associated Sm-like protein LSm2 [K12621]
  LSm3 (108779610): sm-like protein LSM3A [K12622]
  108772532: U6 snRNA-associated Sm-like protein LSm4 [K12623]
  108782206: U6 snRNA-associated Sm-like protein LSm5 [K12624]
  108782478: U6 snRNA-associated Sm-like protein LSm6 [K12625]
  LSm7 (108781617): U6 snRNA-associated Sm-like protein LSm7 [K12626]
  108773478: U6 snRNA-associated Sm-like protein LSm8 [K12627]
  108776821: polyadenylate-binding protein 4-like [K13126]
  108776864: polyadenylate-binding protein 4-like [K13126]
  108780555: ATP-dependent RNA helicase DHX36 [K14442; EC 5.6.2.6]
  108773775: protein Tob1-like [K14443]

Name of this pathway: RNA degradation - Cyphomyrmex costatus
KEGG pathway ccoa03018
Class: Genetic Information Processing > Folding, sorting and degradation

The correct processing, quality control and turnover of cellular RNA molecules are critical to many aspects in the expression of genetic information. In eukaryotes, two major pathways of mRNA decay exist and both pathways are initiated by poly(A) shortening of the mRNA. In the 5' to 3' pathway, this is followed by decapping which then permits the 5' to 3' exonucleolytic degradation of transcripts. In the 3' to 5' pathway, the exosome, a large multisubunit complex, plays a key role. The exosome exists in archaeal cells, too. In bacteria, endoribonuclease E, a key enzyme involved in RNA decay and processing, organizes a protein complex called degradosome. RNase E or R interacts with the phosphate-dependent exoribonuclease polynucleotide phosphorylase, DEAD-box helicases, and additional factors in the RNA-degrading complex.
